Target: Arrdc2
Organism: Mus musculus (translated from human by orthology)
Evidence: text mining, prediction, high-throughput screens or automatic expansion of pathway diagrams; not curated as such by hand
Identifier: Q9D668
Protein name: Arrestin domain-containing protein 2

Text-mined or predicted regulation:
- Hif1a (Hypoxia-inducible factor 1-alpha) regulates transcription of Arrdc2 [HTRIdb, PAZAR, DoRothEA confidence D; PMID 19828020]
- Transcription factors without a cited paper, each regulates transcription of Arrdc2: Cebpa, Ctcf, E2f4, Esr1, Ets1, Fos, Foxp1, Hnf4a, Mitf, Stat1, Tfap2c [PAZAR, DoRothEA confidence D]; E2f1 [ENCODE-proximal]; Egr1 [PAZAR, ReMap, DoRothEA confidence B]; Ep300, Usf1 [ENCODE-distal]; Foxa1 [HOCOMOCO, JASPAR, PAZAR, DoRothEA confidence C]; Klf1, Mbd1, Mbd3, Neurod1, Nfya, Sox9, Sp4, Srebf2, Zhx1, Zkscan1 [ReMap, DoRothEA confidence D]; Klf13 [JASPAR, ReMap, DoRothEA confidence C]; Tal1 [ARACNe-GTEx, ENCODE-proximal, PAZAR, DoRothEA confidence D]